L-isoleucine biosynthesis in Kazachstania africana CBS 2517

Class: Amino-acid biosynthesis. Proteins placed by automatic annotation (unreviewed entries).

Sub-pathway: 2-oxobutanoate from L-threonine
Step 1 of 1: threonine ammonia-lyase (EC 4.3.1.19). Genes: KAFR0K01700 (KAFR_0K01700, H2B1M4)
  L-threonine = 2-oxobutanoate + NH4(+) [RHEA:22108]

Sub-pathway: L-isoleucine from 2-oxobutanoate
Step 1 of 4: acetolactate synthase (EC 2.2.1.6). Genes: KAFR0A00570 (KAFR_0A00570, H2AM95)
  2 pyruvate + H(+) = (2S)-2-acetolactate + CO2 [RHEA:25249]
Step 2 of 4: ketol-acid reductoisomerase (NADP(+)) (EC 1.1.1.86); ketol-acid reductoisomerase [NAD(P)(+)] (EC 1.1.1.383). Genes: KAFR0A06280 (KAFR_0A06280, H2ANW3)
  (2R)-2,3-dihydroxy-3-methylbutanoate + NADP(+) = (2S)-2-acetolactate + NADPH + H(+) [RHEA:22068]
  (2R,3R)-2,3-dihydroxy-3-methylpentanoate + NADP(+) = (S)-2-ethyl-2-hydroxy-3-oxobutanoate + NADPH + H(+) [RHEA:13493]
Step 3 of 4: dihydroxy-acid dehydratase (EC 4.2.1.9). Genes: KAFR0B04000 (KAFR_0B04000, H2AQP6)
  (2R,3R)-2,3-dihydroxy-3-methylpentanoate = (S)-3-methyl-2-oxopentanoate + H2O [RHEA:27694]
  (2R)-2,3-dihydroxy-3-methylbutanoate = 3-methyl-2-oxobutanoate + H2O [RHEA:24809]

Not placed at a step:
Other members. Genes: KAFR0I02260 (KAFR_0I02260, H2B055)
